Pathway: Ubiquinone and other terpenoid-quinone biosynthesis - Ceratina calcarata (carpenter bee)
KEGG pathway ccal00130
Organism: Ceratina calcarata (carpenter bee) (Eukaryotes > Animals > Insects > Hymenoptera)
The steps and any description are KEGG's general ones. This genome's genes are matched to them by orthology.
Class: Metabolism > Metabolism of cofactors and vitamins

Ubiquinone biosynthesis, eukaryotes, 4-hydroxybenzoate + polyprenyl-PP => ubiquinone (module M00128, complete in this genome):
(1) 4-Hydroxybenzoate + all-trans-Polyprenyl diphosphate => 4-Hydroxy-3-polyprenylbenzoate. all-trans-Polyprenyl diphosphate + 4-Hydroxybenzoate <=> 4-Hydroxy-3-polyprenylbenzoate + Diphosphate (R05000, EC 2.5.1.39). Catalysed by 4-hydroxybenzoate polyprenyltransferase: Coq2 (108631680).
(2) 4-Hydroxy-3-polyprenylbenzoate => 3,4-Dihydroxy-5-polyprenylbenzoate. 4-Hydroxy-3-polyprenylbenzoate + 2 Reduced [2Fe-2S] ferredoxin + Oxygen + 2 H+ <=> 3,4-Dihydroxy-5-polyprenylbenzoate + 2 Oxidized [2Fe-2S] ferredoxin + H2O (R08770, EC 1.14.15.45). Catalysed by 4-hydroxy-3-polyprenylbenzoate 5-hydroxylase / 2-methoxy-6-polyprenylphenol 4-hydroxylase: Coq6 (108622830).
(3) 3,4-Dihydroxy-5-polyprenylbenzoate => 3-Methoxy-4-hydroxy-5-polyprenylbenzoate. 3,4-Dihydroxy-5-polyprenylbenzoate + S-Adenosyl-L-methionine <=> 3-Methoxy-4-hydroxy-5-polyprenylbenzoate + S-Adenosyl-L-homocysteine (R08771, EC 2.1.1.114). Catalysed by polyprenyldihydroxybenzoate methyltransferase / 3-demethylubiquinol 3-O-methyltransferase: Coq3 (108625765).
(4) 3-Methoxy-4-hydroxy-5-polyprenylbenzoate => 2-Polyprenyl-6-methoxyphenol. 3-Methoxy-4-hydroxy-5-polyprenylbenzoate <=> 2-Polyprenyl-6-methoxyphenol + CO2 (R08772, EC 4.1.1.130). Catalysed by 4-hydroxy-3-methoxy-5-polyprenylbenzoate decarboxylase: 108627571.
(5) 2-Polyprenyl-6-methoxyphenol => 2-Methoxy-6-all-trans-polyprenyl-1,4-benzoquinol. 2-Polyprenyl-6-methoxyphenol + 2 Reduced [2Fe-2S] ferredoxin + Oxygen + 2 H+ <=> 2-Methoxy-6-all-trans-polyprenyl-1,4-benzoquinol + 2 Oxidized [2Fe-2S] ferredoxin + H2O (R13426, EC 1.14.15.46). Catalysed by 4-hydroxy-3-polyprenylbenzoate 5-hydroxylase / 2-methoxy-6-polyprenylphenol 4-hydroxylase: Coq6.
(6) 2-Methoxy-6-all-trans-polyprenyl-1,4-benzoquinol => 5-Methoxy-2-methyl-3-(all-trans-polyprenyl)benzene-1,4-diol. S-Adenosyl-L-methionine + 2-Methoxy-6-all-trans-polyprenyl-1,4-benzoquinol <=> S-Adenosyl-L-homocysteine + 5-Methoxy-2-methyl-3-(all-trans-polyprenyl)benzene-1,4-diol (R09737, EC 2.1.1.201). Catalysed by 2-methoxy-6-polyprenyl-1,4-benzoquinol methylase: Coq5 (108631740).
(7) 5-Methoxy-2-methyl-3-(all-trans-polyprenyl)benzene-1,4-diol <=> 2-Polyprenyl-3-methyl-6-methoxy-1,4-benzoquinone. Reaction R13456. No gene is listed for this step.
(8) 2-Polyprenyl-3-methyl-6-methoxy-1,4-benzoquinone => 2-Polyprenyl-3-methyl-5-hydroxy-6-methoxy-1,4-benzoquinone. 2-Polyprenyl-3-methyl-6-methoxy-1,4-benzoquinone + NADH + Oxygen <=> 2-Polyprenyl-3-methyl-5-hydroxy-6-methoxy-1,4-benzoquinone + NAD+ + H2O (R13408, EC 1.14.13.253). Catalysed by 3-demethoxyubiquinone 3-hydroxylase (NADH): Coq7 (108630996).
(9) 2-Polyprenyl-3-methyl-5-hydroxy-6-methoxy-1,4-benzoquinone <=> Ubiquinone. 2-Polyprenyl-3-methyl-5-hydroxy-6-methoxy-1,4-benzoquinone + S-Adenosyl-L-methionine <=> Ubiquinone + S-Adenosyl-L-homocysteine (R08781, EC 2.1.1.64). Catalysed by polyprenyldihydroxybenzoate methyltransferase / 3-demethylubiquinol 3-O-methyltransferase: Coq3.

Further reactions:
5-Methoxy-2-methyl-3-(all-trans-polyprenyl)benzene-1,4-diol => 3-Demethylubiquinol. 5-Methoxy-2-methyl-3-(all-trans-polyprenyl)benzene-1,4-diol + Reduced acceptor + Oxygen <=> 3-Demethylubiquinol + Acceptor + H2O (R12067, EC 1.14.99.60). Catalysed by 3-demethoxyubiquinol 3-hydroxylase: Coq7.
Vitamin K1 epoxide => Phylloquinone. Phylloquinone + Oxidized dithiothreitol + H2O <=> Vitamin K1 epoxide + Dithiothreitol (R03511, EC 1.17.4.4). Catalysed by vitamin-K-epoxide reductase (warfarin-sensitive): Vkor (108622863).
Links 2-Polyprenyl-3-methyl-6-methoxy-1,4-benzoquinone and 2-Polyprenyl-3-methyl-5-hydroxy-6-methoxy-1,4-benzoquinone. 2-Polyprenyl-3-methyl-6-methoxy-1,4-benzoquinone + Reduced acceptor + Oxygen <=> 2-Polyprenyl-3-methyl-5-hydroxy-6-methoxy-1,4-benzoquinone + Acceptor + H2O (R08775, EC 1.14.13.-). Catalysed by 3-demethoxyubiquinol 3-hydroxylase: Coq7.
2,3-Epoxymenaquinone => Menaquinone. 2,3-Epoxymenaquinone + Dithiothreitol <=> Menaquinone + Oxidized dithiothreitol + H2O (R09992, EC 1.17.4.4). Catalysed by vitamin-K-epoxide reductase (warfarin-sensitive): Vkor.
L-Tyrosine => 3-(4-Hydroxyphenyl)pyruvate. L-Tyrosine + 2-Oxoglutarate <=> 3-(4-Hydroxyphenyl)pyruvate + L-Glutamate (R00734, EC 2.6.1.5). Catalysed by tyrosine aminotransferase: Tat (108628868).
3-(4-Hydroxyphenyl)pyruvate => Homogentisate. 3-(4-Hydroxyphenyl)pyruvate + Oxygen <=> Homogentisate + CO2 (R02521, EC 1.13.11.27). Catalysed by 4-hydroxyphenylpyruvate dioxygenase: Hpd (108625363).
4-Coumarate => p-Coumaroyl-CoA. ATP + 4-Coumarate + CoA <=> AMP + Diphosphate + p-Coumaroyl-CoA (R01616, EC 6.2.1.12). Catalysed by 4-coumarate--CoA ligase: 108627011, 108627451, 108631007, 108631140, 108632862.
2-Hexaprenyl-3-methyl-5-hydroxy-6-methoxy-1,4-benzoquinone => Ubiquinone. 2-Hexaprenyl-3-methyl-5-hydroxy-6-methoxy-1,4-benzoquinone + S-Adenosyl-L-methionine <=> Ubiquinone-6 + S-Adenosyl-L-homocysteine (R02175, EC 2.1.1.64). Catalysed by polyprenyldihydroxybenzoate methyltransferase / 3-demethylubiquinol 3-O-methyltransferase: Coq3.
S-Adenosyl-L-methionine + 3-Demethylubiquinone-9 <=> S-Adenosyl-L-homocysteine + Ubiquinone-9 (R07235, EC 2.1.1.64). Catalysed by polyprenyldihydroxybenzoate methyltransferase / 3-demethylubiquinol 3-O-methyltransferase: Coq3.
2-Polyprenyl-6-methoxyphenol + Oxygen <=> 2-Polyprenyl-6-methoxy-1,4-benzoquinone + H2O (R08773, EC 1.14.13.-). Catalysed by 4-hydroxy-3-polyprenylbenzoate 5-hydroxylase / 2-methoxy-6-polyprenylphenol 4-hydroxylase: Coq6.
2-Polyprenyl-6-methoxy-1,4-benzoquinone + S-Adenosyl-L-methionine <=> 2-Polyprenyl-3-methyl-6-methoxy-1,4-benzoquinone + S-Adenosyl-L-homocysteine (R08774). Catalysed by 2-methoxy-6-polyprenyl-1,4-benzoquinol methylase: Coq5.

Modules complete in this genome:
Ubiquinone biosynthesis, eukaryotes, 4-hydroxybenzoate + polyprenyl-PP => ubiquinone (M00128)
